# Pentose and glucuronate interconversions - Pseudomonas frederiksbergensis
KEGG pathway pfk00040
Organism: Pseudomonas frederiksbergensis (Prokaryotes > Bacteria > other Gammaproteobacteria > Pseudomonas)
Projected from a reference pathway through KEGG orthologs, so not all of it need apply to this organism.
Class: Metabolism > Carbohydrate metabolism

[Reactions]
- UDP-glucose <=> UDP-glucuronate. UDP-glucose + H2O + 2 NAD+ <=> UDP-glucuronate + 2 NADH + 2 H+ (R00286, EC 1.1.1.22). Catalysed by UDPglucose 6-dehydrogenase: PFAS1_20010, PFAS1_25905.
- D-Xylulose <=> D-Xylulose 5-phosphate. ATP + D-Xylulose <=> ADP + D-Xylulose 5-phosphate (R01639, EC 2.7.1.17). Catalysed by xylulokinase: PFAS1_26580.
- D-Glucose 1-phosphate => UDP-glucose. UTP + D-Glucose 1-phosphate <=> Diphosphate + UDP-glucose (R00289, EC 2.7.7.9). Catalysed by UTP--glucose-1-phosphate uridylyltransferase: PFAS1_25265.
- 2,5-Dioxopentanoate => 2-Oxoglutarate. 2,5-Dioxopentanoate + NADP+ + H2O <=> 2-Oxoglutarate + NADPH + H+ (R00264, EC 1.2.1.26). Catalysed by 2,5-dioxopentanoate dehydrogenase: PFAS1_24850, PFAS1_25450.
- 2,5-Dioxopentanoate => 2-Oxoglutarate. 2,5-Dioxopentanoate + NAD+ + H2O <=> 2-Oxoglutarate + NADH + H+ (R11768, EC 1.2.1.-). Catalysed by alpha-ketoglutaric semialdehyde dehydrogenase: PFAS1_07025.
- D-Ribulose 5-phosphate <=> D-Xylulose 5-phosphate (R01529, EC 5.1.3.1). Catalysed by ribulose-phosphate 3-epimerase: PFAS1_14050.
- D-Ribulose 1-phosphate <=> Glycerone phosphate + Glycolaldehyde (R12696, EC 4.1.2.17). Catalysed by L-fuculose-phosphate aldolase: PFAS1_01230.
